Phenylacetate degradation in Marinobacter subterrani

Class: Aromatic compound metabolism. Proteins placed by automatic annotation (unreviewed entries).

Member: phenylacetate--CoA ligase (EC 6.2.1.30). Genes: Msub_12078 (A0A0J7JDB5)
  2-phenylacetate + ATP + CoA = phenylacetyl-CoA + AMP + diphosphate [RHEA:20956]
